Vitamin B6 metabolism in Brucella suis biovar 1 (strain 1330)
Subsystem of Path2Models BMID000000140790, a genome-scale metabolic model of Brucella suis biovar 1 (strain 1330). It holds 15 reactions and 6 genes.
The model assigns no subsystems; reactions are grouped by the KEGG pathway of their KEGG reaction, so a group may be only a fragment of its pathway. Arrows are two-way because the pipeline did not curate directions.

reaction | equation | compartment | EC | gene rule | PMID
Pyridoxamine-5'-phosphate:oxygen oxidoreductase (deaminating) | H2O + pyridoxamine 5'-phosphate(1-) + dioxygen ⇌ NH4(+) + pyridoxal 5'-phosphate + hydrogen peroxide | intracellular | 1.4.3.5 | pdxH [BR0416] | -
Pyridoxamine:oxygen oxidoreductase (deaminating) | H2O + dioxygen + pyridoxaminium(1+) ⇌ NH4(+) + hydrogen peroxide + pyridoxal | intracellular | 1.4.3.5 | pdxH [BR0416] | -
ATP:pyridoxal 5'-phosphotransferase | H(+) + pyridoxal 5'-phosphate + ADP ⇌ ATP + pyridoxal | intracellular | 2.7.1.35 | pdxY [BR1830] | -
Pyridoxine:oxygen oxidoreductase (deaminating) | dioxygen + pyridoxine ⇌ hydrogen peroxide + pyridoxal | intracellular | 1.1.3.12, 1.4.3.5 | pdxH [BR0416] | -
Pyridoxine:NADP+ 4-oxidoreductase | H(+) + pyridoxal + NADPH ⇌ pyridoxine + NADP(+) | intracellular | 1.1.1.65 | pdxH [BR0416] | -
ATP:pyridoxine 5'-phosphotransferase | H(+) + pyridoxine 5'-phosphate(2-) + ADP ⇌ ATP + pyridoxine | intracellular | 2.7.1.-, 2.7.1.35 | pdxY [BR1830] | -
pyridoxine-5'-phosphate phosphohydrolase | H2O + pyridoxine 5'-phosphate(2-) ⇌ pyridoxine + phosphate | intracellular | 3.1.3.74 | pdxY [BR1830] | -
pyridoxal-5'-phosphate phosphohydrolase | pyridoxal + phosphate ⇌ pyridoxal 5'-phosphate + H2O | intracellular | 3.1.3.74 | pdxY [BR1830] | -
Pyridoxine 5-phosphate:oxygen oxidoreductase | dioxygen + pyridoxine 5'-phosphate(2-) ⇌ pyridoxal 5'-phosphate + hydrogen peroxide | intracellular | 1.4.3.5 | pdxH [BR0416] | -
ATP:pyridoxal 5'-phosphotransferase | H(+) + pyridoxamine 5'-phosphate(1-) + ADP ⇌ ATP + pyridoxaminium(1+) | intracellular | 2.7.1.35 | pdxY [BR1830] | -
pyridoxamine-5'-phosphate phosphohydrolase | H2O + pyridoxamine 5'-phosphate(1-) ⇌ pyridoxaminium(1+) + phosphate | intracellular | 3.1.3.74 | pdxY [BR1830] | -
NAD-dependent threonine 4-phosphate dehydrogenase | 2 H(+) + NADH(2-) + (2S)-2-amino-3-oxo-4-(phosphonatooxy)butanoate ⇌ 4-(phosphonooxy)-L-threonine + NAD(+) | intracellular | 1.1.1.262 | pdxA [BR0683] | -
O-Phospho-4-hydroxy-L-threonine phospho-lyase (adding water) | H2O + 4-(phosphonooxy)-L-threonine ⇌ 4-hydroxy-L-threonine + phosphate | intracellular | 4.2.3.1 | thrC [BR0484] | -
O-Phospho-4-hydroxy-L-threonine:2-oxoglutarate aminotransferase | 2-oxoglutarate + 4-(phosphonooxy)-L-threonine ⇌ (R)-3-hydroxy-2-oxo-4-(phosphonatoooxy)butanoate + L-glutamate | intracellular | 2.6.1.52 | BR_RS07805 [BR1687] | -
pyridoxine 5'-phosphate synthase | H(+) + 2 H2O + pyridoxine 5'-phosphate(2-) + phosphate ⇌ 3-ammonio-2-oxopropyl phosphate(1-) + 1-deoxy-D-xylulose 5-phosphate(2-) | intracellular | 2.6.99.2 | BR_RS06395 [BR1385] | -

Genes: pdxH, pdxY, thrC, pdxA, BR_RS07805, BR_RS06395